Path2Models BMID000000141074: Insect hormone biosynthesis
Organism: Ornithorhynchus anatinus
1 reaction and 1 gene.
The model assigns no subsystems; reactions are grouped by the KEGG pathway of their KEGG reaction, so a group may be only a fragment of its pathway. Arrows are two-way because the pipeline did not curate directions.

- H(+) + NADPH + cholesta-5,7-dien-3beta-ol <=> cholesterol + NADP(+) in the intracellular. Cholesterol:NADP+ delta7-oxidoreductase (EC 1.3.1.21), encoded by DHCR7.